A KEGG organism pathway
Organism: Sedimentibacter sp. zth1 (Prokaryotes > Bacteria > other Bacillota > Sedimentibacter)
Projected from a reference pathway through KEGG orthologs, so not all of it need apply to this organism.

Genes
- htpG (JYG23_07240): molecular chaperone HtpG [K04079]
- JYG23_05820: tRNA-Met [K14230]
- JYG23_05825: tRNA-Met [K14230]
- JYG23_05930: tRNA-Met [K14230]
- JYG23_05935: tRNA-Met [K14230]
- JYG23_06865: tRNA-Ile [K14230]
- JYG23_06885: tRNA-Ile [K14230]
- JYG23_06950: tRNA-Met [K14230]
- JYG23_06990: tRNA-Ile [K14230]
- JYG23_07045: tRNA-Met [K14230]
- JYG23_07050: tRNA-Met [K14230]
- dnaK (JYG23_14260): molecular chaperone DnaK [K04043]
- groL (JYG23_08840): chaperonin GroEL [K04077; EC 5.6.1.7]

This pathway is Integrated stress response (ISR) signaling pathway - Sedimentibacter sp. zth1.
KEGG pathway sedz04156
Class: Cellular Processes > Cell growth and death
